HINT1
Organism: Homo sapiens
Evidence: text mining, prediction, high-throughput screens or automatic expansion of pathway diagrams; not curated as such by hand
Identifier: P49773
Protein name: Adenosine 5'-monophosphoramidase HINT1

Text-mined or predicted regulation:
- MITF (Microphthalmia-associated transcription factor) induces transcription of HINT1 [ExTRI, PAZAR, DoRothEA confidence D; PMID 18644867, 22647378]
- JUN (Transcription factor Jun) induces transcription of HINT1 [ExTRI; PMID 17510397]
- LHX2 (LIM/homeobox protein Lhx2) induces transcription of HINT1 [ExTRI; PMID 18644867]
- NFKB1 complex induces transcription of HINT1 [ExTRI; PMID 19089909]
- NFKB1+NFKB2 complex induces transcription of HINT1 [ExTRI; PMID 19089909]
- NFKB1+REL complex induces transcription of HINT1 [ExTRI; PMID 19089909]
- NFKB1+RELA complex induces transcription of HINT1 [ExTRI; PMID 19089909]
- NFKB1+RELB complex induces transcription of HINT1 [ExTRI; PMID 19089909]
- NFKB2 complex induces transcription of HINT1 [ExTRI; PMID 19089909]
- NFKB2+REL complex induces transcription of HINT1 [ExTRI; PMID 19089909]
- NFKB2+RELA complex induces transcription of HINT1 [ExTRI; PMID 19089909]
- NFKB2+RELB complex induces transcription of HINT1 [ExTRI; PMID 19089909]
- PITX2 (Pituitary homeobox 2) induces transcription of HINT1 [ExTRI; PMID 18644867]
- REL complex induces transcription of HINT1 [ExTRI; PMID 19089909]
- RELA complex induces transcription of HINT1 [ExTRI; PMID 19089909]
- RELA+RELB complex induces transcription of HINT1 [ExTRI; PMID 19089909]
- RELB complex induces transcription of HINT1 [ExTRI; PMID 19089909]
- REL+RELA complex induces transcription of HINT1 [ExTRI; PMID 19089909]
- REL+RELB complex induces transcription of HINT1 [ExTRI; PMID 19089909]
- USF2 (Upstream stimulatory factor 2) induces transcription of HINT1 [ExTRI; PMID 18644867]
- Transcription factors without a cited paper, each regulates transcription of HINT1: BACH2, E2F1 [ReMap, DoRothEA confidence D]; CEBPA, CTCF, E2F4, ETS1, FOXA1, HNF4A, PRDM14, SOX2, TFAP2C [PAZAR, DoRothEA confidence D]; GATA1, NRF1 [ENCODE-proximal]; GATA2 [JASPAR, PAZAR, DoRothEA confidence C]; GATA3 [HOCOMOCO, PAZAR, DoRothEA confidence C]